Tryptophan metabolism - Limnobaculum parvum
KEGG pathway lpv00380
Organism: Limnobaculum parvum (Prokaryotes > Bacteria > Enterobacteria > Limnobaculum)
Projected from a reference pathway through KEGG orthologs, so not all of it need apply to this organism.
Class: Metabolism > Amino acid metabolism

[Reactions]
* 3-Hydroxyanthranilate => Cinnavalininate. 2 3-Hydroxyanthranilate + 4 Oxygen <=> Cinnavalininate + 2 Superoxide + 2 Hydrogen peroxide + 2 H+ (R02670, EC 1.11.1.6). Catalysed by catalase: HYN51_15545.
* (Indol-3-yl)acetamide => Indole-3-acetate. (Indol-3-yl)acetamide + H2O <=> Indole-3-acetate + Ammonia (R03096, EC 3.5.1.4). Catalysed by amidase: HYN51_06555.
* 2-Oxoadipate => Glutaryl-CoA. 2-Oxoadipate + CoA + NAD+ <=> Glutaryl-CoA + CO2 + NADH + H+ (R01933, EC 1.2.1.-). Catalysed by dihydrolipoyl dehydrogenase: HYN51_11050, lpdA (HYN51_05500); 2-oxoglutarate dehydrogenase E2 component (dihydrolipoamide succinyltransferase): HYN51_03270.
* Acetoacetyl-CoA => Acetyl-CoA. 2 Acetyl-CoA <=> CoA + Acetoacetyl-CoA (R00238, EC 2.3.1.9). Catalysed by acetyl-CoA C-acetyltransferase: HYN51_11285.
